Pathway: Terpenoid backbone biosynthesis - Bradyrhizobium barranii subsp. barranii
KEGG pathway bban00900
Organism: Bradyrhizobium barranii subsp. barranii (Prokaryotes > Bacteria > Alphaproteobacteria > Bradyrhizobium)
Derived from the reference map by orthology, which does not show that the pathway is active here.
Class: Metabolism > Metabolism of terpenoids and polyketides

C5 isoprenoid biosynthesis, non-mevalonate pathway (module M00096, partly present)
1) D-Glyceraldehyde 3-phosphate + Pyruvate <=> 1-Deoxy-D-xylulose 5-phosphate. Pyruvate + D-Glyceraldehyde 3-phosphate <=> 1-Deoxy-D-xylulose 5-phosphate + CO2 (R05636, EC 2.2.1.7). Catalysed by 1-deoxy-D-xylulose-5-phosphate synthase: dxs (J4G43_014655).
2) 1-Deoxy-D-xylulose 5-phosphate => 2-C-Methyl-D-erythritol 4-phosphate. 2-C-Methyl-D-erythritol 4-phosphate + NADP+ <=> 1-Deoxy-D-xylulose 5-phosphate + NADPH + H+ (R05688, EC 1.1.1.267). Catalysed by 1-deoxy-D-xylulose-5-phosphate reductoisomerase: dxr (J4G43_029280).
3) 2-C-Methyl-D-erythritol 4-phosphate => 4-(Cytidine 5'-diphospho)-2-C-methyl-D-erythritol. 2-C-Methyl-D-erythritol 4-phosphate + CTP <=> 4-(Cytidine 5'-diphospho)-2-C-methyl-D-erythritol + Diphosphate (R05633, EC 2.7.7.60). Catalysed by 2-C-methyl-D-erythritol 4-phosphate cytidylyltransferase / 2-C-methyl-D-erythritol 2,4-cyclodiphosphate synthase: J4G43_026450.
4) 4-(Cytidine 5'-diphospho)-2-C-methyl-D-erythritol => 2-Phospho-4-(cytidine 5'-diphospho)-2-C-methyl-D-erythritol. 4-(Cytidine 5'-diphospho)-2-C-methyl-D-erythritol + ATP <=> 2-Phospho-4-(cytidine 5'-diphospho)-2-C-methyl-D-erythritol + ADP (R05634, EC 2.7.1.148). Catalysed by 4-diphosphocytidyl-2-C-methyl-D-erythritol kinase: J4G43_013910.
5) 2-Phospho-4-(cytidine 5'-diphospho)-2-C-methyl-D-erythritol => 2-C-Methyl-D-erythritol 2,4-cyclodiphosphate. 2-Phospho-4-(cytidine 5'-diphospho)-2-C-methyl-D-erythritol <=> 2-C-Methyl-D-erythritol 2,4-cyclodiphosphate + CMP (R05637, EC 4.6.1.12). Catalysed by 2-C-methyl-D-erythritol 4-phosphate cytidylyltransferase / 2-C-methyl-D-erythritol 2,4-cyclodiphosphate synthase: J4G43_026450.
6) 2-C-Methyl-D-erythritol 2,4-cyclodiphosphate => 1-Hydroxy-2-methyl-2-butenyl 4-diphosphate. 2-C-Methyl-D-erythritol 2,4-cyclodiphosphate + 2 Reduced ferredoxin <=> 1-Hydroxy-2-methyl-2-butenyl 4-diphosphate + H2O + 2 Oxidized ferredoxin (R08689, EC 1.17.7.1). Catalysed by (E)-4-hydroxy-3-methylbut-2-enyl-diphosphate synthase: ispG (J4G43_051425). Alternatively: 1-Hydroxy-2-methyl-2-butenyl 4-diphosphate + H2O + Oxidized flavodoxin <=> 2-C-Methyl-D-erythritol 2,4-cyclodiphosphate + Reduced flavodoxin (R10859, EC 1.17.7.3). Catalysed by (E)-4-hydroxy-3-methylbut-2-enyl-diphosphate synthase: ispG.
7) 1-Hydroxy-2-methyl-2-butenyl 4-diphosphate => Isopentenyl diphosphate. 1-Hydroxy-2-methyl-2-butenyl 4-diphosphate + 2 Reduced ferredoxin + 2 H+ <=> Isopentenyl diphosphate + 2 Oxidized ferredoxin + H2O (R05884, EC 1.17.7.4). Catalysed by 4-hydroxy-3-methylbut-2-en-1-yl diphosphate reductase: ispH (J4G43_006235).
8) Isopentenyl diphosphate <=> Dimethylallyl diphosphate. Reaction R01123. No gene is listed for this step.

C10-C20 isoprenoid biosynthesis, bacteria (module M00364, partly present)
1) Dimethylallyl diphosphate + Isopentenyl diphosphate => Geranyl diphosphate. Dimethylallyl diphosphate + Isopentenyl diphosphate <=> Diphosphate + Geranyl diphosphate (R01658, EC 2.5.1.1). Catalysed by farnesyl diphosphate synthase: J4G43_043145, J4G43_051365.
2) Geranyl diphosphate + Isopentenyl diphosphate => trans,trans-Farnesyl diphosphate. Geranyl diphosphate + Isopentenyl diphosphate <=> Diphosphate + trans,trans-Farnesyl diphosphate (R02003, EC 2.5.1.10). Catalysed by farnesyl diphosphate synthase: J4G43_043145, J4G43_051365.
3) trans,trans-Farnesyl diphosphate + Isopentenyl diphosphate => Geranylgeranyl diphosphate. Reaction R02061. No gene is listed for this step.

Further reactions
  Acetyl-CoA <=> Acetoacetyl-CoA. 2 Acetyl-CoA <=> CoA + Acetoacetyl-CoA (R00238, EC 2.3.1.16, 2.3.1.9). Catalysed by acetyl-CoA C-acetyltransferase: J4G43_013325, J4G43_021910, J4G43_022125, J4G43_032070, J4G43_036925, J4G43_048685, J4G43_050495, J4G43_008990, J4G43_046780.
  1-Hydroxy-2-methyl-2-butenyl 4-diphosphate => Dimethylallyl diphosphate. Dimethylallyl diphosphate + 2 Oxidized ferredoxin + H2O <=> 1-Hydroxy-2-methyl-2-butenyl 4-diphosphate + 2 Reduced ferredoxin + 2 H+ (R08210, EC 1.17.7.4). Catalysed by 4-hydroxy-3-methylbut-2-en-1-yl diphosphate reductase: ispH.
  trans,trans-Farnesyl diphosphate => di-trans,poly-cis-Undecaprenyl diphosphate. trans,trans-Farnesyl diphosphate + 8 Isopentenyl diphosphate <=> di-trans,poly-cis-Undecaprenyl diphosphate + 8 Diphosphate (R06447, EC 2.5.1.31). Catalysed by undecaprenyl diphosphate synthase: J4G43_029290, J4G43_051780.
  trans,trans-Farnesyl diphosphate => all-trans-Octaprenyl diphosphate. trans,trans-Farnesyl diphosphate + 5 Isopentenyl diphosphate <=> all-trans-Octaprenyl diphosphate + 5 Diphosphate (R09248, EC 2.5.1.90). Catalysed by octaprenyl-diphosphate synthase: J4G43_013950.
